AGORA2 Pseudomonas aeruginosa MPAO1 P2: Aminobenzoate degradation
Organism: Pseudomonas aeruginosa MPAO1 P2
9 reactions and 14 genes.
Reactions are grouped by the subsystem they have in other AGORA2 strains.

1. 4 hydroxybenzoate carboxy lyase phenol forming (4HBZCL)
   4-hydroxybenzoate + H+ ⇌ CO2 + Phenol  (cytoplasm)
   Genes: O1Q_RS44730

2. Aryl dialkyl phosphate hydrolase (ADAPH)
   Aryl dialkyl phosphate + H2O ⇌ Dialkyl phosphate + H+ + Phenol  (cytoplasm)
   Genes: O1Q_RS50925 or WP_003112369.1

3. 4-Nitrophenyl phosphate phosphohydrolase (4NTPPH2), EC 3.1.3.1, 3.1.3.2, 3.1.3.41
   4-nitrophenyl phosphate(2-) + H2O → H+ + phosphate + 4-Hydroxynitrobenzene, p-Nitrophenol  (cytoplasm)
   Genes: WP_003113164.1 or O1Q_RS45050

4. ATP:anthranilate N-adenylyltransferase (AAT)
   anthranilate + ATP ⇌ N-Adenylylanthranilate + Diphosphate  (cytoplasm)
   Genes: O1Q_RS33155

5. 4-aminobenzoate,NADPH:oxygen oxidoreductase (1-hydroxylating, decarboxylating) (ABZOOR)
   4-Aminobenzoate + 2 H+ + NADPH + O2 → 4-Aminophenol + CO2 + H2O + NADP+  (cytoplasm)
   Genes: O1Q_RS57795 or O1Q_RS41260

6. 4-aminobenzoate,NADH:oxygen oxidoreductase (1-hydroxylating, decarboxylating) (ABZOR)
   4-Aminobenzoate + 2 H+ + NADH + O2 → 4-Aminophenol + CO2 + H2O + NAD+  (cytoplasm)
   Genes: O1Q_RS57795 or O1Q_RS41260

7. Acylamide aminohydrolase (BZAMAH), EC 3.5.1.4
   Benzamide + H2O → benzoate + Ammonium  (cytoplasm)
   Genes: O1Q_RS35010 or O1Q_RS32855 or O1Q_RS52070

8. Digallate acylhydrolase (DGLTAH)
   Digallate + H2O ⇌ 2 Gallate + H+  (cytoplasm)
   Genes: WP_003084070.1 or WP_003113259.1

9. Mandelonitrile benzaldehyde-lyase (MNBZALDL)
   Benzaldehyde cyanohydrin ⇌ Benzaldehyde + hydrogen cyanide  (cytoplasm)
   Genes: WP_003113440.1